Organism: Buchnera aphidicola APS Acyrthosiphon pisum, genome GCF_000009605.1 (Gammaproteobacteria); 10 of 16 orthologous groups of one pathway present.

- RsmA, 16S rRNA A1518 and A1519 N6-dimethyltransferase RsmA/KsgA/DIM1 (COG0030; EC 2.1.1.182): BU_RS00770 (WP_010895968.1, 273 aa)
- RsmC, 16S rRNA G1207 or 23S rRNA G1835 methylase RsmC/RlmG (COG2813; EC 2.1.1.172;EC 2.1.1.174): BU_RS01735 (WP_010896070.1, 280 aa)
- RsmD, 16S rRNA G966 N2-methylase RsmD (COG0742; EC 2.1.1.171): BU_RS00170 (WP_009873984.1, 191 aa)
- RsmE, 16S rRNA U1498 N3-methylase RsmE (COG1385; EC 2.1.1.193): BU_RS02150 (WP_009874366.1, 253 aa)
- RmsH, 16S rRNA C1402 N4-methylase RsmH (COG0275; EC 2.1.1.199): BU_RS01200 (WP_009874180.1, 312 aa)
- RsmI, 16S rRNA C1402 (ribose-2'-O) methylase RsmI (COG0313; EC 2.1.1.198): BU_RS00510 (WP_009874044.1, 282 aa)
- RimM, 16S rRNA maturation factor RimM (COG0806): BU_RS02075 (WP_010896097.1, 176 aa)
- RsuA, 16S rRNA U516 or 23S rRNA U2605 pseudouridylate synthase RsuA (COG1187; EC 5.4.99.19): BU_RS01500 (WP_010896044.1, 250 aa)
- YbeY, 16S rRNA maturation RNase YbeY (COG0319): BU_RS02310 (WP_231834390.1, 105 aa)
- RlmE, 16S rRNA U1369 methylase RlmE/FtsJ (COG0293): BU_RS02015 (WP_010896093.1, 206 aa)
Not found in this genome: RsmB (COG0144), RsmG (COG0357), IMP4 (COG2136), Nop10 (COG2260), Tsr3 (COG2042), GAR1 (COG3277)

Pathway or system: 16S rRNA modification.
